A KEGG organism pathway
Organism: Methylomonas methanica (Prokaryotes > Bacteria > other Gammaproteobacteria > Methylomonas)
Projected from a reference pathway through KEGG orthologs, so not all of it need apply to this organism.

## Reaction sequence 1
(1) Nitrate <=> Nitrite. Nitrite + Acceptor + H2O <=> Nitrate + Reduced acceptor (R00798, EC 1.7.99.-). Catalysed by assimilatory nitrate reductase catalytic subunit: Metme_3417.
(2) Nitrite => Ammonia. Ammonia + 3 NAD+ + 2 H2O <=> Nitrite + 3 NADH + 3 H+ (R00787, EC 1.7.1.15, 1.7.1.4). Catalysed by nitrite reductase (NADH) large subunit: Metme_3436; nitrite reductase (NADH) small subunit: Metme_3437; nitrite reductase [NAD(P)H] large subunit: Metme_3418. Alternatively: Ammonia + 3 NADP+ + 2 H2O <=> Nitrite + 3 NADPH + 3 H+ (R00789, EC 1.7.1.4). Catalysed by nitrite reductase [NAD(P)H] large subunit: Metme_3418.

## Further reactions
* Nitrogen => Ammonia. 16 ATP + Nitrogen + 8 Reduced ferredoxin + 8 H+ + 16 H2O <=> 16 Orthophosphate + 16 ADP + 8 Oxidized ferredoxin + 2 Ammonia + Hydrogen (R05185, EC 1.18.6.1). Catalysed by nitrogenase molybdenum-iron protein alpha chain: Metme_1461; nitrogenase iron protein NifH: Metme_1460; nitrogenase molybdenum-iron protein beta chain: Metme_1462.
* Ammonia => Hydroxylamine. Ammonia + Oxygen + Ubiquinol <=> Hydroxylamine + H2O + Ubiquinone (R00148, EC 1.14.99.39). Catalysed by methane/ammonia monooxygenase subunit B: Metme_0305; methane/ammonia monooxygenase subunit C: Metme_0303.
* Nitric oxide => Nitrous oxide. 2 Nitric oxide + 2 Ferrocytochrome c + 2 H+ <=> Nitrous oxide + 2 Ferricytochrome c + H2O (R00294, EC 1.7.2.5). Catalysed by nitric oxide reductase subunit C: Metme_2510; nitric oxide reductase subunit B: Metme_2511.
* Ammonia => L-Glutamine. ATP + L-Glutamate + Ammonia <=> ADP + Orthophosphate + L-Glutamine (R00253, EC 6.3.1.2). Catalysed by glutamine synthetase: Metme_1476, Metme_2934.
* L-Glutamate <=> Ammonia. L-Glutamate + NAD+ + H2O <=> 2-Oxoglutarate + Ammonia + NADH + H+ (R00243, EC 1.4.1.2). Catalysed by glutamate dehydrogenase: Metme_3745.
* L-Glutamate <=> Ammonia. L-Glutamate + NADP+ + H2O <=> 2-Oxoglutarate + Ammonia + NADPH + H+ (R00248, EC 1.4.1.13). Catalysed by glutamate synthase (NADPH) large chain: Metme_1630.
* L-Glutamine => L-Glutamate. 2 L-Glutamate + NADP+ <=> L-Glutamine + 2-Oxoglutarate + NADPH + H+ (R00114, EC 1.4.1.13). Catalysed by glutamate synthase (NADPH) large chain: Metme_1630.
* CO2 => HCO3-. HCO3- + H+ <=> CO2 + H2O (R10092, EC 4.2.1.1). Catalysed by carbonic anhydrase: Metme_0522, Metme_2519, Metme_3241, Metme_4307.
* HCO3- + Cyanate => Carbamate. Cyanate + H+ + HCO3- <=> CO2 + Carbamate (R03546, EC 4.2.1.104). Catalysed by cyanate lyase: Metme_3419.
* Nitrile => Ammonia. Nitrile + 2 H2O <=> Carboxylate + Ammonia (R00540, EC 3.5.5.1). Catalysed by nitrilase: Metme_3131.

## Other genes on the map
* Metme_0654: nitrite transporter [K02575]
* Metme_3435: major facilitator superfamily MFS_1 [K02575]
* Metme_3423: nitrate/sulfonate/bicarbonate ABC transporter periplasmic protein [K15576]
* Metme_3422: ABC-type transporter, integral membrane subunit [K15577]
* Metme_3421: nitrate ABC transporter, ATPase subunits C and D [K15578; EC 7.3.2.4]

The pathway described above: Nitrogen metabolism - Methylomonas methanica
KEGG pathway mmt00910
Class: Metabolism > Energy metabolism

## Modules complete in this genome
* Nitrogen fixation, nitrogen => ammonia (M00175)
